Organism: Ceratophyllum demersum
Source: MapMan bin assignment (PLAZA 5.0)

Component (4):
CDE11G1262, CDE02G2694, CDE02G1876, CDE08G1029

Component DPa/b (3):
CDE09G0197, CDE10G0268, CDE10G0407

MapMan bin: Cell cycle organisation > cell cycle control > regulation > MuvB/DREAM regulatory complexes > E2F-DP dimer
Identifier: 13.1.2.1.4
Parent bin: Cell cycle organisation > cell cycle control > regulation > MuvB/DREAM regulatory complexes
Child terms with annotated genes: Cell cycle organisation > cell cycle control > regulation > MuvB/DREAM regulatory complexes > E2F-DP dimer > component E2F (4); Cell cycle organisation > cell cycle control > regulation > MuvB/DREAM regulatory complexes > E2F-DP dimer > component DPa/b (3)
